Hexose metabolism in Triplophysa tibetana

Class: Carbohydrate metabolism. Proteins placed by automatic annotation (unreviewed entries).

Member: aldose 1-epimerase (EC 5.1.3.3). Genes: E1301_Tti014531 (A0A5A9P7E0)
  alpha-D-glucose = beta-D-glucose [RHEA:10264]
  alpha-D-galactose = beta-D-galactose [RHEA:28675]
Member: hexokinase (EC 2.7.1.1); glucokinase (EC 2.7.1.2). Genes: E1301_Tti001503 (A0A5A9P7N3)
  D-glucose + ATP = D-glucose 6-phosphate + ADP + H(+) [RHEA:17825]
  a D-hexose + ATP = a D-hexose 6-phosphate + ADP + H(+) [RHEA:22740]
Member: hexokinase (EC 2.7.1.1); glucokinase (EC 2.7.1.2). Genes: E1301_Tti009008 (A0A5A9P4G9), E1301_Tti001502 (A0A5A9P616)
  D-glucose + ATP = D-glucose 6-phosphate + ADP + H(+) [RHEA:17825]
  a D-hexose + ATP = a D-hexose 6-phosphate + ADP + H(+) [RHEA:22740]
  D-fructose + ATP = D-fructose 6-phosphate + ADP + H(+) [RHEA:16125]
Member: hexokinase (EC 2.7.1.1); glucokinase (EC 2.7.1.2). Genes: E1301_Tti015560 (A0A5A9NYC0)
  D-glucose + ATP = D-glucose 6-phosphate + ADP + H(+) [RHEA:17825]
  a D-hexose + ATP = a D-hexose 6-phosphate + ADP + H(+) [RHEA:22740]
  D-fructose + ATP = D-fructose 6-phosphate + ADP + H(+) [RHEA:16125]
  D-mannose + ATP = D-mannose 6-phosphate + ADP + H(+) [RHEA:11028]
